Organism: Spirodela polyrhiza
Source: MapMan bin assignment (MapMan store resource 545)

Genes assigned to this bin (1):
- spipo6g0018900

MapMan bin: RNA biosynthesis > RNA polymerase II-dependent transcription > RNA polymerase-II assembly and nuclear import > nuclear import factor (RIMA)
Identifier: 15.3.1.2
Parent bin: RNA biosynthesis > RNA polymerase II-dependent transcription > RNA polymerase-II assembly and nuclear import
